Sgms1
Organism: Mus musculus (translated from human by orthology)
Evidence: text mining, prediction, high-throughput screens or automatic expansion of pathway diagrams; not curated as such by hand
Identifier: Q8VCQ6
Protein name: Phosphatidylcholine:ceramide cholinephosphotransferase 1

Text-mined or predicted regulation:
- Foxa1 (Hepatocyte nuclear factor 3-alpha) regulates transcription of Sgms1 [PAZAR, DoRothEA confidence D; PMID 21572391]
- Transcription factors without a cited paper, each regulates transcription of Sgms1: Arid3a, Atf3, Atf7, Bach2, Batf, Bcl11a, Bcl6, Bhlhe40, Creb1, Crem, Ebf1, Fosl1, Foxk2, Foxp1, Foxp2, Gata1, Gm28047, Gtf2b, Hmbox1, Hmgn3, Ikzf1, Irf1, Jun, Junb, Jund, Mafb, Mafg, Max, Mef2a, Mef2c, Meis2, Myc, Nanog, Nfe2, Nfkb1, Nfya, Nr2f2, Nrf1, Pax5, Pbx2, Pknox1, Rbpj, Runx3, Smad1, Snai2, Sox6, Sp1, Stat5a, Tbp, Tbx21, Tcf3, Tcf7, Tead4, Terf1, Yy1, Zeb1, Znf207, Znf24 [ReMap, DoRothEA confidence D]; Atf2, Elf1, Nfe2l2, Zeb2 [ARACNe-GTEx, ReMap, DoRothEA confidence C]; Cebpa, Egr1, Esr1, Ets1, Gata3, Hnf4a, Mitf, Tal1, Tfap2c, Tp53, Znf263 [PAZAR, DoRothEA confidence D]; Ctcf [ARACNe-GTEx, PAZAR, DoRothEA confidence D]; E2f1, Gata2, Runx1, Spi1, Stat1 [PAZAR, ReMap, DoRothEA confidence B]; E2f4 [HOCOMOCO, JASPAR, PAZAR, ReMap, DoRothEA confidence B]; Fos [JASPAR, PAZAR, ReMap, DoRothEA confidence B]; Grhl2, Klf1, Mxi1, Tfdp1 [JASPAR, ReMap, DoRothEA confidence C]; Thap1 [HOCOMOCO, ReMap, DoRothEA confidence C]